Nucleotide metabolism > purines > extracellular ATP > adenosine proton symporter (ENT3)
Medicago truncatula, MapMan bin assignment (PLAZA 5.0)

Identifier: 6.1.6.3
Parent bin: Nucleotide metabolism > purines > extracellular ATP

Genes assigned to this bin (9):
- Medtr0008s0170
- Medtr2g047968
- Medtr2g011600
- Medtr2g011580
- Medtr8g007285
- Medtr0008s0130
- Medtr4g050990
- Medtr2g089520
- Medtr1g071120
